D-ribose degradation in Cylindrospermum stagnale PCC 7417

Class: Carbohydrate metabolism. Proteins placed by automatic annotation (unreviewed entries).

Sub-pathway: D-ribose 5-phosphate from beta-D-ribopyranose
Step 2 of 2: ribokinase (EC 2.7.1.15). Genes: rbsK (Cylst_4795, K9X5C5)
  D-ribose + ATP = D-ribose 5-phosphate + ADP + H(+) [RHEA:13697]
